Ghrhr
Organism: Rattus norvegicus
Protein name: Growth hormone-releasing hormone receptor

Ligands in cell-cell communication lists:
Ghrh (Somatoliberin): listed by ConnectomeDB2025; inferred from the human pair; PMID 1333056, 7680413